L-isoleucine biosynthesis in Marinoscillum furvescens DSM 4134

Class: Amino-acid biosynthesis. Proteins placed by automatic annotation (unreviewed entries).

Sub-pathway: 2-oxobutanoate from L-threonine
Step 1 of 1: threonine ammonia-lyase (EC 4.3.1.19). Genes: ilvA (C7460_10479, A0A3D9L6Y6)
  L-threonine = 2-oxobutanoate + NH4(+) [RHEA:22108]

Sub-pathway: L-isoleucine from 2-oxobutanoate
Step 1 of 4: acetolactate synthase (EC 2.2.1.6). Genes: C7460_10481 (A0A3D9L4Z7), C7460_10480 (A0A3D9L7H1)
  2 pyruvate + H(+) = (2S)-2-acetolactate + CO2 [RHEA:25249]
Step 2 of 4: ketol-acid reductoisomerase (NADP(+)) (EC 1.1.1.86); ketol-acid reductoisomerase [NAD(P)(+)] (EC 1.1.1.383). Genes: ilvC (C7460_114142, A0A3D9L0X8)
  (2R)-2,3-dihydroxy-3-methylbutanoate + NADP(+) = (2S)-2-acetolactate + NADPH + H(+) [RHEA:22068]
  (2R,3R)-2,3-dihydroxy-3-methylpentanoate + NADP(+) = (S)-2-ethyl-2-hydroxy-3-oxobutanoate + NADPH + H(+) [RHEA:13493]
Step 3 of 4: dihydroxy-acid dehydratase (EC 4.2.1.9). Genes: ilvD (C7460_10482, A0A3D9L4W8)
  (2R,3R)-2,3-dihydroxy-3-methylpentanoate = (S)-3-methyl-2-oxopentanoate + H2O [RHEA:27694]
  (2R)-2,3-dihydroxy-3-methylbutanoate = 3-methyl-2-oxobutanoate + H2O [RHEA:24809]
Step 4 of 4: branched-chain-amino-acid transaminase (EC 2.6.1.42). Genes: C7460_10777 (A0A3D9L4S0)
  L-leucine + 2-oxoglutarate = 4-methyl-2-oxopentanoate + L-glutamate [RHEA:18321]
  L-isoleucine + 2-oxoglutarate = (S)-3-methyl-2-oxopentanoate + L-glutamate [RHEA:24801]
  L-valine + 2-oxoglutarate = 3-methyl-2-oxobutanoate + L-glutamate [RHEA:24813]
Step 4 of 4: branched-chain-amino-acid transaminase (EC 2.6.1.42). Genes: ilvE (C7460_10483, A0A3D9L6G7)
  L-isoleucine + 2-oxoglutarate = (S)-3-methyl-2-oxopentanoate + L-glutamate [RHEA:24801]
  L-leucine + 2-oxoglutarate = 4-methyl-2-oxopentanoate + L-glutamate [RHEA:18321]
  L-valine + 2-oxoglutarate = 3-methyl-2-oxobutanoate + L-glutamate [RHEA:24813]
